Organism: Juglans regia

Inferred computationally, by protein orthology, from the curated rice pathway; names of forms and residue numbers follow that pathway's proteins.

Steps:

Step 1: ent-copalyl diphosphate->ent-cassa-12,15-diene+diphosphate
ent-copalyl diphosphate → ent-cassa-12,15-diene + PPi
Takes place in: cytosol
Catalyst: Homologues of ent-Cassadiene synthase (LOC_OS02G36140.1), ent-cassa-12,15-diene synthase activity (EC 4.2.3.28)
Where:
  ent-copalyl diphosphate = 5beta,9alpha,10alpha-labda-8(20),13-dien-15-yl diphosphate
  Homologues of ent-Cassadiene synthase (LOC_OS02G36140.1) = any of Jr02_07600, Jr02_07610, LOC108998981

Members (3): Jr02_07600, Jr02_07610, LOC108998981

Pathway: Phytocassane biosynthesis
Plant Reactome R-JRE-1119583; GO: diterpene phytoalexin biosynthetic process (GO:0051502)

Part of: Secondary metabolism